9544 (GEMsforTrophicLevels): Beta oxidation of poly-unsaturated fatty acids (mitochondrial)
Organism: Macaca mulatta
22 reactions and 10 genes.

reaction | equation | compartment | EC | gene rule | PMID
HMR_1174 | 3-oxo-10(R)-hydroxy-octadeca-(6E,8E,12Z)-trienoate + CoA → 8(R)-hydroxy-hexadeca-(4E,6E,10Z)-trienoate + acetyl-CoA | mitochondria | 2.3.1.16, 1.1.1.211 | ACAA2 and HADHA and HADHB | 11356170
HMR_1175 | 8(R)-hydroxy-hexadeca-(4E,6E,10Z)-trienoate + O2 → 8(R)-hydroxy-hexadeca-(2E,4E,6E,10Z)-tetraenoate + H2O2 | mitochondria | 1.3.3.6 | ACOX3 or ACOX1 | 11356170
HMR_1176 | 8(R)-hydroxy-hexadeca-(2E,4E,6E,10Z)-tetraenoate + H+ + NADPH → 8(R)-hydroxy-hexadeca-(2E,6E,10Z)-trienoate + NADP+ | mitochondria | 1.3.1.34 | DECR1 | 11356170
HMR_1177 | 8(R)-hydroxy-hexadeca-(2E,6E,10Z)-trienoate + H2O → 3(S),8(R)-dihydroxy-(6E,10Z)-hexadecadienoate | mitochondria | 4.2.1.17 | HADHA and ECHS1 and EHHADH | 11356170
HMR_1178 | 3(S),8(R)-dihydroxy-(6E,10Z)-hexadecadienoate + NAD+ → 3-oxo-8(R)-hydroxy-hexadeca-(6E,10Z)-dienoate + H+ + NADH | mitochondria | 1.1.1.35, 1.1.1.211 | HADHA and HSD17B10 and HADH | 11356170
HMR_1179 | 3-oxo-8(R)-hydroxy-hexadeca-(6E,10Z)-dienoate + CoA → 6(R)-hydroxy-tetradeca-(4E,8Z)-dienoate + acetyl-CoA | mitochondria | 2.3.1.16, 1.1.1.211 | ACAA2 and HADHA and HADHB | 11356170
HMR_1180 | 6(R)-hydroxy-tetradeca-(4E,8Z)-dienoate + O2 → 6(R)-hydroxy-tetradeca-(2E,4E,8Z)-trienoate + H2O2 | mitochondria | 1.3.3.6 | ACOX3 or ACOX1 | 11356170
HMR_1181 | 6(R)-hydroxy-tetradeca-(2E,4E,8Z)-trienoate + H+ + NADPH ⇌ 6(R)-hydroxy-tetradeca-(2E,8Z)-dienoate + NADP+ | mitochondria | 1.3.1.34 | DECR1 | 11356170
HMR_1182 | 6(R)-hydroxy-tetradeca-(2E,8Z)-dienoate + H2O → 3(S),6(R)-dihydroxy-tetradec-(8Z)-enoate | mitochondria | 4.2.1.17 | HADHA and ECHS1 and EHHADH | 11356170
HMR_1183 | 3(S),6(R)-dihydroxy-tetradec-(8Z)-enoate + NAD+ → 3-oxo-6(R)-hydroxy-tetradec-8-cis-enoate + H+ + NADH | mitochondria | 1.1.1.35, 1.1.1.211 | HADHA and HSD17B10 and HADH | 11356170
HMR_1184 | 3-oxo-6(R)-hydroxy-tetradec-8-cis-enoate + CoA → 4(R)-hydroxy-dodec-(6Z)-enoate + acetyl-CoA | mitochondria | 2.3.1.16, 1.1.1.211 | ACAA2 and HADHA and HADHB | 11356170
HMR_1221 | 3-oxo-8(S)-hydroxy-hexadeca-(6E,10Z)-dienoate + CoA ⇌ 6(S)-hydroxy-tetradeca-(4E,8Z)-dienoate + acetyl-CoA | mitochondria | 2.3.1.16, 1.1.1.211 | ACAA2 and HADHA and HADHB | 11356170
HMR_1223 | 6(S)-hydroxy-tetradeca-(4E,8Z)-dienoate + O2 → 6(S)-hydroxy-tetradeca-(2E,4E,8Z)-trienoate + H2O2 | mitochondria | 1.3.3.6 | ACOX3 or ACOX1 | 11356170
HMR_1222 | 6(S)-hydroxy-tetradeca-(2E,4E,8Z)-trienoate + H+ + NADPH ⇌ 6(S)-hydroxy-tetradeca-(2E,8Z)-dienoate + NADP+ | mitochondria | 1.3.1.34 | DECR1 | 11356170
HMR_1224 | 6(S)-hydroxy-tetradeca-(2E,8Z)-dienoate + H2O → 3(S),6(S)-dihydroxy-tetradec-(8Z)-enoate | mitochondria | 4.2.1.17 | HADHA and ECHS1 and EHHADH | 11356170
HMR_1225 | 3(S),6(S)-dihydroxy-tetradec-(8Z)-enoate + NAD+ → 3-oxo-6(S)-hydroxy-tetradec-(8Z)-enoate + H+ + NADH | mitochondria | 1.1.1.35, 1.1.1.211 | HADHA and HSD17B10 and HADH | 11356170
HMR_1226 | 3-oxo-6(S)-hydroxy-tetradec-(8Z)-enoate + CoA → 4(S)-hydroxy-dodec-(6Z)-enoate + acetyl-CoA | mitochondria | 2.3.1.16, 1.1.1.211 | ACAA2 and HADHA and HADHB | 11356170
HMR_1216 | 3-oxo-10(S)-hydroxy-octadeca-(6E,8E,12Z)-trienoate + CoA → 8(S)-hydroxy-hexadeca-(4E,6E,10Z)-trienoate + acetyl-CoA | mitochondria | 2.3.1.16, 1.1.1.211 | ACAA2 and HADHA and HADHB | 11356170
HMR_1217 | 8(S)-hydroxy-hexadeca-(4E,6E,10Z)-trienoate + O2 → 8(S)-hydroxy-hexadeca-(2E,4E,6E,10Z)-tetraenoate + H2O2 | mitochondria | 1.3.3.6 | ACOX3 or ACOX1 | 11356170
HMR_1218 | 8(S)-hydroxy-hexadeca-(2E,4E,6E,10Z)-tetraenoate + H+ + NADPH → 8(S)-hydroxy-hexadeca-(2E,6E,10Z)-trienoate + NADP+ | mitochondria | 1.3.1.34 | DECR1 | 11356170
HMR_1219 | 3(S),8(S)-dihydroxy-(6E,10Z)-hexadecadienoate ⇌ 8(S)-hydroxy-hexadeca-(2E,6E,10Z)-trienoate + H2O | mitochondria | 4.2.1.17 | HADHA and ECHS1 and EHHADH | 11356170
HMR_1220 | 3(S),8(S)-dihydroxy-(6E,10Z)-hexadecadienoate + NAD+ ⇌ 3-oxo-8(S)-hydroxy-hexadeca-(6E,10Z)-dienoate + H+ + NADH | mitochondria | 1.1.1.35, 1.1.1.211 | HADHA and HSD17B10 and HADH | 11356170